One subsystem of EMBL GEMs Prochlorococcus marinus str AS9601, a genome-scale metabolic model of Prochlorococcus marinus str AS9601: 3 reactions and 2 genes.
The model file names no subsystems; reactions are grouped by the subsystem or pathway that their identifiers have in BiGG, VMH, KEGG or MetaCyc, so a group may be only a fragment of its pathway.

1. 2C-methyl-D-erythritol 2,4 cyclodiphosphate dehydratase
   2-C-methyl-D-erythritol 2,4-cyclodiphosphate + Nicotinamide adenine dinucleotide phosphate - reduced -> 1-hydroxy-2-methyl-2-(E)-butenyl 4-diphosphate + H2O + Nicotinamide adenine dinucleotide phosphate  (cytosol)
   Genes: WP_011818179.1

2. 1-hydroxy-2-methyl-2-(E)-butenyl 4-diphosphate reductase (dmpp), EC 1.17.1.2
   H+ + 1-hydroxy-2-methyl-2-(E)-butenyl 4-diphosphate + Nicotinamide adenine dinucleotide phosphate - reduced -> Dimethylallyl diphosphate + H2O + Nicotinamide adenine dinucleotide phosphate  (cytosol)
   Genes: WP_011817756.1

3. 1-hydroxy-2-methyl-2-(E)-butenyl 4-diphosphate reductase (ipdp), EC 1.17.1.2
   H+ + 1-hydroxy-2-methyl-2-(E)-butenyl 4-diphosphate + Nicotinamide adenine dinucleotide phosphate - reduced -> H2O + Isopentenyl diphosphate + Nicotinamide adenine dinucleotide phosphate  (cytosol)
   Genes: WP_011817756.1

Genes: WP_011817756.1, WP_011818179.1

Subsystem: Terpenoid backbone biosynthesis